EMBL GEMs Aureimonas jatrophae L7 484 KACC 16230 DSM 25025: Cell Envelope Biosynthesis
Organism: Aureimonas jatrophae L7 484 KACC 16230 DSM 25025
118 reactions and 51 genes.
The model file names no subsystems; reactions are grouped by the subsystem or pathway that their identifiers have in BiGG, VMH, KEGG or MetaCyc, so a group may be only a fragment of its pathway.

reaction | equation | compartment | EC | gene rule | PMID
3-oxoacyl-[acyl-carrier-protein] reductase (n-C4:0) | Acetoacetyl-ACP + H+ + NADPH ⇌ (3R)-3-Hydroxyacyl-[acyl-carrier protein] + NADP+ | cytosol | 1.1.1.100 | WP_090669044.1 or WP_090671519.1 or WP_090672892.1 or WP_090672901.1 or WP_090672929.1 or WP_090676500.1 | -
3-hydroxyacyl-[acyl-carrier-protein] dehydratase (n-C4:0) | (3R)-3-Hydroxyacyl-[acyl-carrier protein] → But-2-enoyl-[acyl-carrier protein] + H2O | cytosol | 4.2.1.58 | WP_090672445.1 or WP_090673756.1 | -
Enoyl-[acyl-carrier-protein] reductase (NADH) (n-C4:0) | But-2-enoyl-[acyl-carrier protein] + H+ + NADH → Butyryl-ACP (n-C4:0ACP) + NAD+ | cytosol | 2.3.1.- | WP_090673761.1 | -
3-oxoacyl-[acyl-carrier-protein] synthase (n-C6:0) | Butyryl-ACP (n-C4:0ACP) + H+ + Malonyl-[acyl-carrier protein] → 3-Oxohexanoyl-[acyl-carrier protein] + Acyl carrier protein + CO2 | cytosol | 2.3.1.86 | WP_090671522.1 or WP_090671641.1 or WP_090672720.1 or WP_090673759.1 | -
3-oxoacyl-[acyl-carrier-protein] reductase (n-C6:0) | 3-Oxohexanoyl-[acyl-carrier protein] + H+ + NADPH ⇌ (R)-3-Hydroxyhexanoyl-[acyl-carrier protein] + NADP+ | cytosol | 2.3.1.86 | WP_090669044.1 or WP_090671519.1 or WP_090672892.1 or WP_090672901.1 or WP_090672929.1 or WP_090676500.1 | -
3-hydroxyacyl-[acyl-carrier-protein] dehydratase (n-C6:0) | (R)-3-Hydroxyhexanoyl-[acyl-carrier protein] → H2O + Trans-Hex-2-enoyl-[acyl-carrier protein] | cytosol | 4.2.1.59 | WP_090672445.1 or WP_090673756.1 | -
Enoyl-[acyl-carrier-protein] reductase (NADH) (n-C6:0) | H+ + NADH + Trans-Hex-2-enoyl-[acyl-carrier protein] → Hexanoyl-ACP (n-C6:0ACP) + NAD+ | cytosol | 2.3.1.- | WP_090673761.1 | -
3-oxoacyl-[acyl-carrier-protein] synthase (n-C8:0) | H+ + Hexanoyl-ACP (n-C6:0ACP) + Malonyl-[acyl-carrier protein] → 3-Oxooctanoyl-[acyl-carrier protein] + Acyl carrier protein + CO2 | cytosol | 2.3.1.86 | WP_090671522.1 or WP_090671641.1 or WP_090672720.1 or WP_090673759.1 | -
3-oxoacyl-[acyl-carrier-protein] reductase (n-C8:0) | 3-Oxooctanoyl-[acyl-carrier protein] + H+ + NADPH ⇌ (R)-3-Hydroxyoctanoyl-[acyl-carrier protein] + NADP+ | cytosol | 2.3.1.86 | WP_090669044.1 or WP_090671519.1 or WP_090672892.1 or WP_090672901.1 or WP_090672929.1 or WP_090676500.1 | -
3-hydroxyacyl-[acyl-carrier-protein] dehydratase (n-C8:0) | (R)-3-Hydroxyoctanoyl-[acyl-carrier protein] → H2O + Trans-Oct-2-enoyl-[acyl-carrier protein] | cytosol | 4.2.1.59 | WP_090672445.1 or WP_090673756.1 | -
Enoyl-[acyl-carrier-protein] reductase (NADH) (n-C8:0) | H+ + NADH + Trans-Oct-2-enoyl-[acyl-carrier protein] → NAD+ + Octanoyl-ACP (n-C8:0ACP) | cytosol | 2.3.1.- | WP_090673761.1 | -
3-oxoacyl-[acyl-carrier-protein] synthase (n-C10:0) | H+ + Malonyl-[acyl-carrier protein] + Octanoyl-ACP (n-C8:0ACP) → 3-Oxodecanoyl-[acyl-carrier protein] + Acyl carrier protein + CO2 | cytosol | 2.3.1.86 | WP_090671522.1 or WP_090671641.1 or WP_090672720.1 or WP_090673759.1 | -
3-oxoacyl-[acyl-carrier-protein] reductase (n-C10:0) | 3-Oxodecanoyl-[acyl-carrier protein] + H+ + NADPH ⇌ (R)-3-Hydroxydecanoyl-[acyl-carrier protein] + NADP+ | cytosol | 2.3.1.86 | WP_090669044.1 or WP_090671519.1 or WP_090672892.1 or WP_090672901.1 or WP_090672929.1 or WP_090676500.1 | -
3-hydroxyacyl-[acyl-carrier-protein] dehydratase (n-C10:0) | (R)-3-Hydroxydecanoyl-[acyl-carrier protein] → H2O + Trans-Dec-2-enoyl-[acyl-carrier protein] | cytosol | 4.2.1.59 | WP_090672445.1 or WP_090673756.1 | -
Enoyl-[acyl-carrier-protein] reductase (NADH) (n-C10:0) | H+ + NADH + Trans-Dec-2-enoyl-[acyl-carrier protein] → Decanoyl-ACP (n-C10:0ACP) + NAD+ | cytosol | 2.3.1.- | WP_090673761.1 | -
3-oxoacyl-[acyl-carrier-protein] synthase (n-C12:0) | Decanoyl-ACP (n-C10:0ACP) + H+ + Malonyl-[acyl-carrier protein] → 3-Oxododecanoyl-[acyl-carrier protein] + Acyl carrier protein + CO2 | cytosol | 2.3.1.86 | WP_090671522.1 or WP_090671641.1 or WP_090672720.1 or WP_090673759.1 | -
3-oxoacyl-[acyl-carrier-protein] reductase (n-C12:0) | 3-Oxododecanoyl-[acyl-carrier protein] + H+ + NADPH ⇌ (R)-3-Hydroxydodecanoyl-[acyl-carrier protein] + NADP+ | cytosol | 2.3.1.86 | WP_090669044.1 or WP_090671519.1 or WP_090672892.1 or WP_090672901.1 or WP_090672929.1 or WP_090676500.1 | -
3-hydroxyacyl-[acyl-carrier-protein] dehydratase (n-C12:0) | (R)-3-Hydroxydodecanoyl-[acyl-carrier protein] → H2O + Trans-Dodec-2-enoyl-[acyl-carrier protein] | cytosol | 4.2.1.59 | WP_090672445.1 or WP_090673756.1 | -
Enoyl-[acyl-carrier-protein] reductase (NADH) (n-C12:0) | H+ + NADH + Trans-Dodec-2-enoyl-[acyl-carrier protein] → Dodecanoyl-ACP (n-C12:0ACP) + NAD+ | cytosol | 2.3.1.- | WP_090673761.1 | -
3-oxoacyl-[acyl-carrier-protein] synthase (n-C14:0) | Dodecanoyl-ACP (n-C12:0ACP) + H+ + Malonyl-[acyl-carrier protein] → 3-Oxotetradecanoyl-[acyl-carrier protein] + Acyl carrier protein + CO2 | cytosol | 2.3.1.86 | WP_090671522.1 or WP_090671641.1 or WP_090672720.1 or WP_090673759.1 | -
3-oxoacyl-[acyl-carrier-protein] reductase (n-C14:0) | 3-Oxotetradecanoyl-[acyl-carrier protein] + H+ + NADPH ⇌ (R)-3-Hydroxytetradecanoyl-[acyl-carrier protein] + NADP+ | cytosol | 2.3.1.86 | WP_090669044.1 or WP_090671519.1 or WP_090672892.1 or WP_090672901.1 or WP_090672929.1 or WP_090676500.1 | -
3-hydroxyacyl-[acyl-carrier-protein] dehydratase (n-C14:0) | (R)-3-Hydroxytetradecanoyl-[acyl-carrier protein] → H2O + Trans-Tetradec-2-enoyl-[acyl-carrier protein] | cytosol | 4.2.1.59 | WP_090672445.1 or WP_090673756.1 | -
Enoyl-[acyl-carrier-protein] reductase (NADH) (n-C14:0) | H+ + NADH + Trans-Tetradec-2-enoyl-[acyl-carrier protein] → Myristoyl-ACP (n-C14:0ACP) + NAD+ | cytosol | 2.3.1.- | WP_090673761.1 | -
3-oxoacyl-[acyl-carrier-protein] synthase (n-C16:0) | H+ + Malonyl-[acyl-carrier protein] + Myristoyl-ACP (n-C14:0ACP) → 3-Oxohexadecanoyl-[acyl-carrier protein] + Acyl carrier protein + CO2 | cytosol | 2.3.1.86 | WP_090671522.1 or WP_090671641.1 or WP_090672720.1 or WP_090673759.1 | -
3-oxoacyl-[acyl-carrier-protein] reductase (n-C16:0) | 3-Oxohexadecanoyl-[acyl-carrier protein] + H+ + NADPH ⇌ R-3-hydroxypalmitoyl-[acyl-carrier protein] + NADP+ | cytosol | 2.3.1.86 | WP_090669044.1 or WP_090671519.1 or WP_090672892.1 or WP_090672901.1 or WP_090672929.1 or WP_090676500.1 | -
3-hydroxyacyl-[acyl-carrier-protein] dehydratase (n-C16:0) | R-3-hydroxypalmitoyl-[acyl-carrier protein] → H2O + Trans-Hexadec-2-enoyl-[acyl-carrier protein] | cytosol | 4.2.1.59 | WP_090672445.1 or WP_090673756.1 | -
Enoyl-[acyl-carrier-protein] reductase (NADH) (n-C16:0) | H+ + NADH + Trans-Hexadec-2-enoyl-[acyl-carrier protein] → NAD+ + Palmitoyl-ACP (n-C16:0ACP) | cytosol | 1.3.1.9 | WP_090673761.1 | -
3-oxoacyl-[acyl-carrier-protein] synthase (n-C18:0) | H+ + Malonyl-[acyl-carrier protein] + Palmitoyl-ACP (n-C16:0ACP) → 3-Oxooctadecanoyl-[acyl-carrier protein] + Acyl carrier protein + CO2 | cytosol | 2.3.1.41 | WP_090671522.1 or WP_090671641.1 or WP_090672720.1 or WP_090673759.1 | -
3-oxoacyl-[acyl-carrier-protein] reductase (n-C18:0) | 3-Oxooctadecanoyl-[acyl-carrier protein] + H+ + NADPH ⇌ (R)-3-Hydroxyoctadecanoyl-[acyl-carrier protein] + NADP+ | cytosol | 1.1.1.100 | WP_090669044.1 or WP_090671519.1 or WP_090672892.1 or WP_090672901.1 or WP_090672929.1 or WP_090676500.1 | -
3-hydroxyacyl-[acyl-carrier-protein] dehydratase (n-C18:0) | (R)-3-Hydroxyoctadecanoyl-[acyl-carrier protein] → H2O + Trans-octadec-2-enoyl-[acyl-carrier protein] | cytosol | 4.2.1.61 | WP_090672445.1 or WP_090673756.1 | -
Enoyl-[acyl-carrier-protein] reductase (NADH) (n-C18:0) | H+ + NADH + Trans-octadec-2-enoyl-[acyl-carrier protein] → NAD+ + Octadecanoyl-ACP (n-C18:0ACP) | cytosol | 1.3.1.9 | WP_090673761.1 | -
Enoyl-[acyl-carrier-protein] reductase (NADPH) (n-C18:0) | H+ + NADPH + Trans-octadec-2-enoyl-[acyl-carrier protein] → NADP+ + Octadecanoyl-ACP (n-C18:0ACP) | cytosol | 1.3.1.10 | WP_090673761.1 | -
Acyl-[acyl-carrier-protein] synthetase  (n-C14:1) | Acyl carrier protein + ATP + Tetradecenoate (n-C14:1) → AMP + Diphosphate + Cis-tetradec-7-enoyl-[acyl-carrier protein] (n-C14:1) | cytosol | 6.2.1.20 | - | -
3-oxoacyl-[acyl-carrier-protein] synthase (n-C16:1) | H+ + Malonyl-[acyl-carrier protein] + Cis-tetradec-7-enoyl-[acyl-carrier protein] (n-C14:1) → 3-oxo-cis-palm-9-eoyl-[acyl-carrier protein] + Acyl carrier protein + CO2 | cytosol | 2.3.1.41 | WP_090671522.1 or WP_090671641.1 or WP_090672720.1 or WP_090673759.1 | -
3-oxoacyl-[acyl-carrier-protein] reductase (n-C16:1) | 3-oxo-cis-palm-9-eoyl-[acyl-carrier protein] + H+ + NADPH → (R)-3-hydroxy-cis-palm-9-eoyl-[acyl-carrier protein] + NADP+ | cytosol | 1.1.1.100 | WP_090669044.1 or WP_090671519.1 or WP_090672892.1 or WP_090672901.1 or WP_090672929.1 or WP_090676500.1 | -
3-hydroxyacyl-[acyl-carrier-protein] dehydratase (n-C16:1) | (R)-3-hydroxy-cis-palm-9-eoyl-[acyl-carrier protein] → H2O + Trans-3-cis-9-palmitoleoyl-[acyl-carrier protein] | cytosol | 4.2.1.61 | WP_090672445.1 or WP_090673756.1 | -
Enoyl-[acyl-carrier-protein] reductase (NADH) (n-C16:1) | H+ + NADH + Trans-3-cis-9-palmitoleoyl-[acyl-carrier protein] → Cis-hexadec-9-enoyl-[acyl-carrier protein] (n-C16:1) + NAD+ | cytosol | 1.3.1.9 | WP_090673761.1 | -
3-oxoacyl-[acyl-carrier-protein] synthase (n-C18:1) | H+ + Cis-hexadec-9-enoyl-[acyl-carrier protein] (n-C16:1) + Malonyl-[acyl-carrier protein] → 3-oxo-cis-vacc-11-enoyl-[acyl-carrier protein] + Acyl carrier protein + CO2 | cytosol | 2.3.1.179 | WP_090671522.1 or WP_090671641.1 or WP_090672720.1 or WP_090673759.1 | -
3-oxoacyl-[acyl-carrier-protein] reductase (n-C18:1) | 3-oxo-cis-vacc-11-enoyl-[acyl-carrier protein] + H+ + NADPH → (R)-3-hydroxy-cis-vacc-11-enoyl-[acyl-carrier protein] + NADP+ | cytosol | 1.1.1.100 | WP_090669044.1 or WP_090671519.1 or WP_090672892.1 or WP_090672901.1 or WP_090672929.1 or WP_090676500.1 | -
3-hydroxyacyl-[acyl-carrier-protein] dehydratase (n-C18:1) | (R)-3-hydroxy-cis-vacc-11-enoyl-[acyl-carrier protein] → H2O + Trans-3-cis-11-vacceoyl-[acyl-carrier protein] | cytosol | 4.2.1.61 | WP_090672445.1 or WP_090673756.1 | -
Enoyl-[acyl-carrier-protein] reductase (NADH) (n-C18:1) | H+ + NADH + Trans-3-cis-11-vacceoyl-[acyl-carrier protein] → NAD+ + Cis-octadec-11-enoyl-[acyl-carrier protein] (n-C18:1) | cytosol | 1.3.1.9 | WP_090673761.1 | -
Enoyl-[acyl-carrier-protein] reductase (NADPH) (n-C18:1) | H+ + NADPH + Trans-3-cis-11-vacceoyl-[acyl-carrier protein] → NADP+ + Cis-octadec-11-enoyl-[acyl-carrier protein] (n-C18:1) | cytosol | 1.3.1.10 | WP_090673761.1 | -
Acyl-[acyl-carrier-protein] synthetase  (n-C12:0) | Acyl carrier protein + ATP + Dodecanoate (n-C12:0) → AMP + Dodecanoyl-ACP (n-C12:0ACP) + Diphosphate | cytosol | 6.2.1. | - | -
Acyl-[acyl-carrier-protein] synthetase  (n-C8:0) | Acyl carrier protein + ATP + Octanoate (n-C8:0) → AMP + Octanoyl-ACP (n-C8:0ACP) + Diphosphate | cytosol | 6.2.1. | - | -
Enoyl-[acyl-carrier-protein] reductase (NADPH) (n-C16:1) | H+ + NADPH + Trans-3-cis-9-palmitoleoyl-[acyl-carrier protein] → Cis-hexadec-9-enoyl-[acyl-carrier protein] (n-C16:1) + NADP+ | cytosol | 1.3.1.10 | WP_090673761.1 | -
Enoyl-[acyl-carrier-protein] reductase (NADPH) (n-C16:0) | H+ + NADPH + Trans-Hexadec-2-enoyl-[acyl-carrier protein] → NADP+ + Palmitoyl-ACP (n-C16:0ACP) | cytosol | 1.3.1.10 | WP_090673761.1 | -
Enoyl-[acyl-carrier-protein] reductase (NADPH) (n-C14:0) | H+ + NADPH + Trans-Tetradec-2-enoyl-[acyl-carrier protein] → Myristoyl-ACP (n-C14:0ACP) + NADP+ | cytosol | 2.3.1.86 | WP_090673761.1 | -
Enoyl-[acyl-carrier-protein] reductase (NADPH) (n-C12:0) | H+ + NADPH + Trans-Dodec-2-enoyl-[acyl-carrier protein] → Dodecanoyl-ACP (n-C12:0ACP) + NADP+ | cytosol | 2.3.1.86 | WP_090673761.1 | -
Enoyl-[acyl-carrier-protein] reductase (NADPH) (n-C10:0) | H+ + NADPH + Trans-Dec-2-enoyl-[acyl-carrier protein] → Decanoyl-ACP (n-C10:0ACP) + NADP+ | cytosol | 2.3.1.86 | WP_090673761.1 | -
Trans-2-decenoyl-ACP isomerase | Trans-Dec-2-enoyl-[acyl-carrier protein] ⇌ Cis-dec-3-enoyl-[acyl-carrier protein] (n-C10:1) | cytosol | - | WP_090672445.1 or WP_090673756.1 | -
3-oxoacyl-[acyl-carrier-protein] synthase (n-C12:1) | Cis-dec-3-enoyl-[acyl-carrier protein] (n-C10:1) + H+ + Malonyl-[acyl-carrier protein] → 3-oxo-cis-dodec-5-enoyl-[acyl-carrier protein] + Acyl carrier protein + CO2 | cytosol | 2.3.1.41 | WP_090671522.1 or WP_090671641.1 or WP_090672720.1 or WP_090673759.1 | -
3-oxoacyl-[acyl-carrier-protein] reductase (n-C12:1) | 3-oxo-cis-dodec-5-enoyl-[acyl-carrier protein] + H+ + NADPH → (R)-3-hydroxy-cis-dodec-5-enoyl-[acyl-carrier protein] + NADP+ | cytosol | 1.1.1.100 | WP_090669044.1 or WP_090671519.1 or WP_090672892.1 or WP_090672901.1 or WP_090672929.1 or WP_090676500.1 | -
3-hydroxyacyl-[acyl-carrier-protein] dehydratase (n-C12:1) | (R)-3-hydroxy-cis-dodec-5-enoyl-[acyl-carrier protein] → H2O + Trans-3-cis-5-dodecenoyl-[acyl-carrier protein] | cytosol | 4.2.1.61 | WP_090672445.1 or WP_090673756.1 | -
Enoyl-[acyl-carrier-protein] reductase (NADH) (n-C12:1) | H+ + NADH + Trans-3-cis-5-dodecenoyl-[acyl-carrier protein] → Cis-dodec-5-enoyl-[acyl-carrier protein] (n-C12:1) + NAD+ | cytosol | 1.3.1.9 | WP_090673761.1 | -
3-oxoacyl-[acyl-carrier-protein] synthase (n-C14:1) | Cis-dodec-5-enoyl-[acyl-carrier protein] (n-C12:1) + H+ + Malonyl-[acyl-carrier protein] → 3-oxo-cis-myristol-7-eoyl-[acyl-carrier protein] + Acyl carrier protein + CO2 | cytosol | 2.3.1.41 | WP_090671522.1 or WP_090671641.1 or WP_090672720.1 or WP_090673759.1 | -
3-oxoacyl-[acyl-carrier-protein] reductase (n-C14:1) | 3-oxo-cis-myristol-7-eoyl-[acyl-carrier protein] + H+ + NADPH → (R)-3-hydroxy-cis-myristol-7-eoyl-[acyl-carrier protein] + NADP+ | cytosol | 1.1.1.100 | WP_090669044.1 or WP_090671519.1 or WP_090672892.1 or WP_090672901.1 or WP_090672929.1 or WP_090676500.1 | -
3-hydroxyacyl-[acyl-carrier-protein] dehydratase (n-C14:1) | (R)-3-hydroxy-cis-myristol-7-eoyl-[acyl-carrier protein] → H2O + Trans-3-cis-7-myristoleoyl-[acyl-carrier protein] | cytosol | 4.2.1.61 | WP_090672445.1 or WP_090673756.1 | -
Enoyl-[acyl-carrier-protein] reductase (NADH) (n-C14:1) | H+ + NADH + Trans-3-cis-7-myristoleoyl-[acyl-carrier protein] → NAD+ + Cis-tetradec-7-enoyl-[acyl-carrier protein] (n-C14:1) | cytosol | 1.3.1.9 | WP_090673761.1 | -
Enoyl-[acyl-carrier-protein] reductase (NADPH) (n-C14:1) | H+ + NADPH + Trans-3-cis-7-myristoleoyl-[acyl-carrier protein] → NADP+ + Cis-tetradec-7-enoyl-[acyl-carrier protein] (n-C14:1) | cytosol | 1.3.1.10 | WP_090673761.1 | -
Enoyl-[acyl-carrier-protein] reductase (NADPH) (n-C12:1) | H+ + NADPH + Trans-3-cis-5-dodecenoyl-[acyl-carrier protein] → Cis-dodec-5-enoyl-[acyl-carrier protein] (n-C12:1) + NADP+ | cytosol | 1.3.1.10 | WP_090673761.1 | -
Enoyl-[acyl-carrier-protein] reductase (NADPH) (n-C8:0) | H+ + NADPH + Trans-Oct-2-enoyl-[acyl-carrier protein] → NADP+ + Octanoyl-ACP (n-C8:0ACP) | cytosol | 2.3.1.86 | WP_090673761.1 | -
Enoyl-[acyl-carrier-protein] reductase (NADPH) (n-C6:0) | H+ + NADPH + Trans-Hex-2-enoyl-[acyl-carrier protein] → Hexanoyl-ACP (n-C6:0ACP) + NADP+ | cytosol | 2.3.1.86 | WP_090673761.1 | -
Enoyl-[acyl-carrier-protein] reductase (NADPH) (n-C4:0) | But-2-enoyl-[acyl-carrier protein] + H+ + NADPH → Butyryl-ACP (n-C4:0ACP) + NADP+ | cytosol | 2.3.1.86 | WP_090673761.1 | -
D-alanine-D-alanine ligase (reversible) | 2 D-Alanine + ATP ⇌ ADP + D-Alanyl-D-alanine + H+ + Phosphate | cytosol | 6.3.2.4 | WP_090667743.1 | -
UDP-N-acetylmuramoyl-L-alanyl-D-glutamyl-meso-2,6-diaminopimeloyl-D-alanyl-D-alanine synthetase | D-Alanyl-D-alanine + ATP + UDP-N-acetylmuramoyl-L-alanyl-D-gamma-glutamyl-meso-2,6-diaminopimelate → ADP + H+ + Phosphate + UDP-N-acetylmuramoyl-L-alanyl-D-glutamyl-meso-2,6-diaminopimeloyl-D-alanyl-D-alanine | cytosol | 6.3.2.10 | WP_090667715.1 | -
Phospho-N-acetylmuramoyl-pentapeptide-transferase (meso-2,6-diaminopimelate) | Undecaprenyl phosphate + UDP-N-acetylmuramoyl-L-alanyl-D-glutamyl-meso-2,6-diaminopimeloyl-D-alanyl-D-alanine → Undecaprenyl-diphospho-N-acetylmuramoyl-L-alanyl-D-glutamyl-meso-2,6-diaminopimeloyl-D-alanyl-D-alanine + UMP | cytosol | 2.7.8.13 | WP_090667718.1 | -
UDP-N-acetylglucosamine-N-acetylmuramyl-(pentapeptide)pyrophosphoryl-undecaprenol N-acetylglucosamine transferase | UDP-N-acetyl-D-glucosamine + Undecaprenyl-diphospho-N-acetylmuramoyl-L-alanyl-D-glutamyl-meso-2,6-diaminopimeloyl-D-alanyl-D-alanine → H+ + Undecaprenyl-diphospho-N-acetylmuramoyl-(N-acetylglucosamine)-L-ala-D-glu-meso-2,6-diaminopimeloyl-D-ala-D-ala + UDP | cytosol | 2.4.1.227 | WP_090667731.1 | -
Ethanolamine ammonia-lyase | Ethanolamine → Acetaldehyde + Ammonium | cytosol | 4.3.1.7 | WP_090668554.1 and WP_090668557.1 | -
Fatty-acid-CoA ligase (decanoate transport via vectoral Co-A coupling) | ATP [cytosol] + CoA [cytosol] + Decanoate (n-C10:0) [periplasm] + H+ [periplasm] → AMP [cytosol] + Decanoyl-CoA (n-C10:0CoA) [cytosol] + H+ [cytosol] + Diphosphate [cytosol] | several | - | WP_090669737.1 or WP_090672092.1 or WP_090675629.1 | -
Fatty-acid-CoA thioesterase (decanoate) | Decanoyl-CoA (n-C10:0CoA) + H2O → CoA + Decanoate (n-C10:0) + H+ | cytosol | 3.1.2.2 | WP_090674886.1 | -
Fatty-acid-CoA ligase (dodecanoate transport via vectoral Co-A coupling) | ATP [cytosol] + CoA [cytosol] + Dodecanoate (n-C12:0) [periplasm] + H+ [periplasm] → AMP [cytosol] + Dodecanoyl-CoA (n-C12:0CoA) [cytosol] + H+ [cytosol] + Diphosphate [cytosol] | several | - | WP_090669737.1 or WP_090672092.1 or WP_090675629.1 | -
Fatty-acid-CoA thioesterase (dodecanoate) | Dodecanoyl-CoA (n-C12:0CoA) + H2O → CoA + Dodecanoate (n-C12:0) + H+ | cytosol | 3.1.2.2 | WP_090674886.1 | -
Fatty-acid-CoA ligase (tetradecanoate transport via vectoral Co-A coupling) | ATP [cytosol] + CoA [cytosol] + H+ [periplasm] + Tetradecanoate (n-C14:0) [periplasm] → AMP [cytosol] + H+ [cytosol] + Diphosphate [cytosol] + Tetradecanoyl-CoA (n-C14:0CoA) [cytosol] | several | - | WP_090669737.1 or WP_090672092.1 or WP_090675629.1 | -
Fatty-acid-CoA thioesterase (tetradecanoate) | H2O + Tetradecanoyl-CoA (n-C14:0CoA) → CoA + H+ + Tetradecanoate (n-C14:0) | cytosol | 3.1.2.2 | WP_090674886.1 or WP_090676174.1 | -
Fatty-acid-CoA ligase (tetradecenoate transport via vectoral Co-A coupling) | ATP [cytosol] + CoA [cytosol] + H+ [periplasm] + Tetradecenoate (n-C14:1) [periplasm] → AMP [cytosol] + H+ [cytosol] + Diphosphate [cytosol] + Tetradecenoyl-CoA (n-C14:1CoA) [cytosol] | several | - | WP_090669737.1 or WP_090672092.1 or WP_090675629.1 | -
Fatty-acid-CoA thioesterase (tetradecenoate) | H2O + Tetradecenoyl-CoA (n-C14:1CoA) → CoA + H+ + Tetradecenoate (n-C14:1) | cytosol | - | WP_090674886.1 | -
Fatty-acid-CoA ligase (hexadecanoate transport via vectoral Co-A coupling) | ATP [cytosol] + CoA [cytosol] + H+ [periplasm] + Hexadecanoate (n-C16:0) [periplasm] → AMP [cytosol] + H+ [cytosol] + Palmitoyl-CoA (n-C16:0CoA) [cytosol] + Diphosphate [cytosol] | several | - | WP_090669737.1 or WP_090672092.1 or WP_090675629.1 | -
Fatty-acid-CoA thioesterase (hexadecanoate) | H2O + Palmitoyl-CoA (n-C16:0CoA) → CoA + H+ + Hexadecanoate (n-C16:0) | cytosol | 3.1.2.22 | WP_090674886.1 or WP_090676174.1 | -
Fatty-acid-CoA ligase (hexadecenoate transport via vectoral Co-A coupling) | ATP [cytosol] + CoA [cytosol] + H+ [periplasm] + Hexadecenoate (n-C16:1) [periplasm] → AMP [cytosol] + H+ [cytosol] + Hexadecenoyl-CoA (n-C16:1CoA) [cytosol] + Diphosphate [cytosol] | several | - | WP_090669737.1 or WP_090672092.1 or WP_090675629.1 | -
Fatty-acid-CoA thioesterase (hexadecenoate) | H2O + Hexadecenoyl-CoA (n-C16:1CoA) → CoA + H+ + Hexadecenoate (n-C16:1) | cytosol | - | WP_090674886.1 or WP_090676174.1 | -
Fatty-acid-CoA ligase (octadecanoate transport via vectoral Co-A coupling) | ATP [cytosol] + CoA [cytosol] + H+ [periplasm] + Octadecanoate (n-C18:0) [periplasm] → AMP [cytosol] + H+ [cytosol] + Diphosphate [cytosol] + Stearoyl-CoA (n-C18:0CoA) [cytosol] | several | - | WP_090669737.1 or WP_090672092.1 or WP_090675629.1 | -
Fatty-acid-CoA thioesterase (octadecanoate) | H2O + Stearoyl-CoA (n-C18:0CoA) → CoA + H+ + Octadecanoate (n-C18:0) | cytosol | 3.1.2.2 | WP_090674886.1 | -
Fatty-acid-CoA ligase (octadecenoate transport via vectoral Co-A coupling) | ATP [cytosol] + CoA [cytosol] + H+ [periplasm] + Octadecenoate (n-C18:1) [periplasm] → AMP [cytosol] + H+ [cytosol] + Octadecenoyl-CoA (n-C18:1CoA) [cytosol] + Diphosphate [cytosol] | several | - | WP_090669737.1 or WP_090672092.1 or WP_090675629.1 | -
Fatty-acid-CoA thioesterase (octadecenoate) | H2O + Octadecenoyl-CoA (n-C18:1CoA) → CoA + H+ + Octadecenoate (n-C18:1) | cytosol | - | WP_090674886.1 | -
Fatty-acid-CoA ligase (hexanoate transport via vectoral Co-A coupling) | ATP [cytosol] + CoA [cytosol] + H+ [periplasm] + Hexanoate (n-C6:0) [periplasm] → AMP [cytosol] + H+ [cytosol] + Hexanoyl-CoA (n-C6:0CoA) [cytosol] + Diphosphate [cytosol] | several | - | WP_090669737.1 or WP_090672092.1 or WP_090675629.1 | -
Fatty-acid-CoA thioesterase (hexanoate) | H2O + Hexanoyl-CoA (n-C6:0CoA) → CoA + H+ + Hexanoate (n-C6:0) | cytosol | - | WP_090674886.1 | -
Fatty-acid-CoA ligase (octanoate transport via vectoral Co-A coupling) | ATP [cytosol] + CoA [cytosol] + H+ [periplasm] + Octanoate (n-C8:0) [periplasm] → AMP [cytosol] + H+ [cytosol] + Octanoyl-CoA (n-C8:0CoA) [cytosol] + Diphosphate [cytosol] | several | - | WP_090669737.1 or WP_090672092.1 or WP_090675629.1 | -
Fatty-acid-CoA thioesterase (octanoate) | H2O + Octanoyl-CoA (n-C8:0CoA) → CoA + H+ + Octanoate (n-C8:0) | cytosol | - | WP_090674886.1 | -
Glucosamine-1-phosphate N-acetyltransferase | Acetyl-CoA + D-Glucosamine 1-phosphate → N-Acetyl-D-glucosamine 1-phosphate + CoA + H+ | cytosol | 2.3.1.157 | WP_090677246.1 | -
UDP-N-acetylglucosamine diphosphorylase | N-Acetyl-D-glucosamine 1-phosphate + H+ + UTP → Diphosphate + UDP-N-acetyl-D-glucosamine | cytosol | 2.7.7.23 | WP_090677246.1 | -
UDP-N-acetylglucosamine 1-carboxyvinyltransferase | Phosphoenolpyruvate + UDP-N-acetyl-D-glucosamine → Phosphate + UDP-N-acetyl-3-O-(1-carboxyvinyl)-D-glucosamine | cytosol | 2.5.1.7 | WP_090667602.1 | -
UDP-N-acetylenolpyruvoylglucosamine reductase | H+ + NADPH + UDP-N-acetyl-3-O-(1-carboxyvinyl)-D-glucosamine → NADP+ + UDP-N-acetylmuramate | cytosol | 1.3.1.98 | WP_090667737.1 | -
UDP-N-acetylmuramoyl-L-alanine synthetase | L-Alanine + ATP + UDP-N-acetylmuramate → ADP + H+ + Phosphate + UDP-N-acetylmuramoyl-L-alanine | cytosol | 6.3.2.8 | WP_090667734.1 | -
UDP-N-acetylmuramoyl-L-alanyl-D-glutamate synthetase | ATP + D-Glutamate + UDP-N-acetylmuramoyl-L-alanine → ADP + H+ + Phosphate + UDP-N-acetylmuramoyl-L-alanyl-D-glutamate | cytosol | 6.3.2.9 | WP_090667722.1 | -
UDP-N-acetylmuramoyl-L-alanyl-D-glutamyl-meso-2,6-diaminopimelate synthetase | Meso-2,6-Diaminoheptanedioate + ATP + UDP-N-acetylmuramoyl-L-alanyl-D-glutamate → ADP + H+ + Phosphate + UDP-N-acetylmuramoyl-L-alanyl-D-gamma-glutamyl-meso-2,6-diaminopimelate | cytosol | 6.3.2.13 | WP_090669458.1 | -
Alpha-D-glucose cytidylyltransferase | CTP + D-Glucose 1-phosphate + H+ ⇌ Diphosphate + CDP-glucose | cytosol | 2.7.7.33 | - | -
CDP glucose 4 6 dehydratase | CDP-glucose → H2O + CDP-4-dehydro-6-deoxy-D-glucose | cytosol | 4.2.1.45 | - | -
CDP 4 dehydro 6 deoxyglucose reductase | H+ + NADH + CDP-4-dehydro-6-deoxy-D-glucose → H2O + NAD+ + CDP-4-dehydro-3-6-dideoxy-D-glucose | cytosol | - | - | -
CDP abequose synthase | H+ + NADH + CDP-4-dehydro-3-6-dideoxy-D-glucose → NAD+ + CDP-abequose | cytosol | - | - | -
Glucose-1-phosphate thymidylyltransferase | DTTP + D-Glucose 1-phosphate + H+ → DTDPglucose + Diphosphate | cytosol | 2.7.7.24 | WP_090671755.1 | -
DTDPglucose 4,6-dehydratase | DTDPglucose → DTDP-4-dehydro-6-deoxy-D-glucose + H2O | cytosol | 4.2.1.46 | WP_090671718.1 or WP_090671761.1 or WP_090675415.1 | -
DTDP-4-dehydrorhamnose 3,5-epimerase | DTDP-4-dehydro-6-deoxy-D-glucose → DTDP-4-dehydro-6-deoxy-L-mannose | cytosol | 5.1.3.13 | WP_090671715.1 | -
DTDP-4-dehydrorhamnose reductase | DTDP-4-dehydro-6-deoxy-L-mannose + H+ + NADPH → DTDP-L-rhamnose + NADP+ | cytosol | 1.1.1.133 | WP_090671720.1 or WP_090675415.1 | -
UTP-glucose-1-phosphate uridylyltransferase (irreversible) | D-Glucose 1-phosphate + H+ + UTP → Diphosphate + UDPglucose | cytosol | 2.7.7.9 | WP_090673680.1 | -
UDPglucose 6-dehydrogenase | H2O + 2 NAD+ + UDPglucose → 3 H+ + 2 NADH + UDP-D-glucuronate | cytosol | 1.1.1.22 | WP_090670268.1 or WP_090677339.1 | -
Glutamine-fructose-6-phosphate transaminase | D-Fructose 6-phosphate + L-Glutamine → D-Glucosamine 6-phosphate + L-Glutamate | cytosol | 2.6.1.16 | WP_090676847.1 or WP_090677198.1 or WP_090677247.1 | -
Phosphoglucosamine mutase | D-Glucosamine 1-phosphate ⇌ D-Glucosamine 6-phosphate | cytosol | 5.4.2.10 | WP_090667912.1 | -
Glutamate racemase | D-Glutamate ⇌ L-Glutamate | cytosol | 5.1.1.3 | WP_090674565.1 | -
Mannose-1-phosphate guanylyltransferase (GDP) | GDP + H+ + D-Mannose 1-phosphate → GDP-D-mannose + Phosphate | cytosol | 2.7.7.22 | WP_090673890.1 or WP_090676983.1 | -
GDP-mannose mannosyl hydrolase | GDP-D-mannose + H2O → GDP + H+ + D-Mannose | cytosol | - | - | -
Murein D,D-carboxypeptidase (murein5px4p) (periplasm) | H2O + Two disacharide linked murein units, pentapeptide crosslinked tetrapeptide (A2pm->D-ala) (middle of chain) → D-Alanine + Two disacharide linked murein units, tetrapeptide corsslinked tetrapeptide (A2pm->D-ala) (middle of chain) | extracellular space | 3.4.16.4 | WP_090672400.1 | -
Murein D,D-carboxypeptidase (murein5px4px4p) (periplasm) | H2O + Three disacharide linked murein units (pentapeptide crosslinked tetrapeptide (A2pm->D-ala) tetrapeptide corsslinked tetrapeptide (A2pm->D-ala)) (middle of chain) → D-Alanine + Three disacharide linked murein units (tetrapeptide crosslinked tetrapeptide (A2pm->D-ala) & tetrapeptide corsslinked tetrapeptide (A2pm->D-ala)) (middle of chain) | extracellular space | 3.4.16.4 | WP_090672400.1 | -
Murein D,D-carboxypeptidase (murein5p5p) (periplasm) | H2O + Two linked disacharide pentapeptide murein units (uncrosslinked, middle of chain) → D-Alanine + Two linked disacharide pentapeptide and tetrapeptide murein units (uncrosslinked, middle of chain) | extracellular space | 3.4.16.4 | WP_090672400.1 | -
Murein D,D-carboxypeptidase (murein5p4p) (periplasm) | H2O + Two linked disacharide pentapeptide and tetrapeptide murein units (uncrosslinked, middle of chain) → D-Alanine + Two linked disacharide tetrapeptide murein units (uncrosslinked, middle of chain) | extracellular space | 3.4.16.4 | WP_090672400.1 | -
Murein D,D-carboxypeptidase (murein5p3p) (periplasm) | H2O + Two linked disacharide pentapeptide and tripeptide murein units (uncrosslinked, middle of chain) → D-Alanine + Two linked disacharide tetrapeptide and tripeptide murein units (uncrosslinked, middle of chain) | extracellular space | 3.4.16.4 | WP_090672400.1 | -
Myo-inositol 1-phosphatase | H2O + 1D-myo-Inositol 1-phosphate → Myo-Inositol + Phosphate | cytosol | 3.1.3.25 | WP_090668837.1 or WP_090673628.1 or WP_090676356.1 | -
O-antigen Acetyl-Transferase | Acetyl-CoA + Undecaprenyl diphosphate galactose-rhamnose-mannose-abequose → CoA + Undecaprenyl diphosphate galactose-rhamnose-mannose-abequose-acetyl | cytosol | - | - | -
Undecaprenyl-diphosphatase | H2O + Undecaprenyl diphosphate → H+ + Phosphate + Undecaprenyl phosphate | cytosol | - | WP_090674043.1 | -

Genes: WP_090672445.1, WP_090673756.1, WP_090669044.1, WP_090671519.1, WP_090672892.1, WP_090672901.1, WP_090672929.1, WP_090676500.1, WP_090671522.1, WP_090671641.1, WP_090672720.1, WP_090673759.1, WP_090667743.1, WP_090673761.1, WP_090668554.1, WP_090668557.1, WP_090674886.1, WP_090676174.1, WP_090669737.1, WP_090672092.1, WP_090675629.1, WP_090677246.1, WP_090671755.1, WP_090673680.1, WP_090676847.1, WP_090677198.1, WP_090677247.1, WP_090674565.1, WP_090673890.1, WP_090676983.1, WP_090672400.1, WP_090668837.1, WP_090673628.1, WP_090676356.1, WP_090667718.1, WP_090667912.1, WP_090671715.1, WP_090671720.1, WP_090675415.1, WP_090671718.1, WP_090671761.1, WP_090669458.1, WP_090667602.1, WP_090667731.1, WP_090667722.1, WP_090667734.1, WP_090667737.1, WP_090674043.1, WP_090670268.1, WP_090677339.1, WP_090667715.1